(S)-allantoin degradation in Sistotremastrum suecicum HHB10207 ss-3

Class: Nitrogen metabolism. Proteins placed by automatic annotation (unreviewed entries).

Sub-pathway: allantoate from (S)-allantoin
Step 1 of 1: allantoinase (EC 3.5.2.5). Genes: SISSUDRAFT_987555 (A0A166CJJ1)
  (S)-allantoin + H2O = allantoate + H(+) [RHEA:17029]
